MapMan bin: Protein biosynthesis > organelle machinery > mitochondrial ribosome > large ribosomal subunit proteome > component mtRPL4
Species: Acer truncatum
Database: MapMan bin assignment (PLAZA 5.0)
Identifier: 17.7.1.1.5
Parent bin: Protein biosynthesis > organelle machinery > mitochondrial ribosome > large ribosomal subunit proteome

Genes assigned to this bin (1):
- Atru.chr10.2278
